One subsystem of EMBL GEMs Rhodobacter vinaykumarii DSM 18714, a genome-scale metabolic model of Rhodobacter vinaykumarii DSM 18714: 3 reactions and 6 genes.
The model file names no subsystems; reactions are grouped by the subsystem or pathway that their identifiers have in BiGG, VMH, KEGG or MetaCyc, so a group may be only a fragment of its pathway.

1. Alanine racemase, EC 5.1.1.1
   L-Alanine <-> D-Alanine  (cytosol)
   Genes: WP_076365835.1

2. L-aspartate oxidase, EC 1.4.3.2
   L-Aspartate + H2O + O2 -> Hydrogen peroxide + Ammonium + Oxaloacetate  (cytosol)
   Genes: WP_076366422.1

3. Aspartate transaminase, EC 2.6.1.1
   2-Oxoglutarate + L-Aspartate <-> L-Glutamate + Oxaloacetate  (cytosol)
   Genes: WP_076363899.1 or WP_076365721.1 or WP_076366067.1 or WP_076367513.1

Genes: WP_076365835.1, WP_076366422.1, WP_076363899.1, WP_076365721.1, WP_076366067.1, WP_076367513.1

Subsystem: Alanine and Aspartate Metabolism